Organism: Magnetospirillum molischianum DSM 120. Proteins placed by automatic annotation (unreviewed entries).

Member: glucose-1-phosphate adenylyltransferase (EC 2.7.7.27). Genes: glgC (PHAMO_40173, H8FW74)
  alpha-D-glucose 1-phosphate + ATP + H(+) = ADP-alpha-D-glucose + diphosphate [RHEA:12120]
Member: starch synthase (EC 2.4.1.21). Genes: glgA (PHAMO_170047, H8FNQ0)
  [(1->4)-alpha-D-glucosyl](n) + ADP-alpha-D-glucose = [(1->4)-alpha-D-glucosyl](n+1) + ADP + H(+) [RHEA:18189]
Other members. Genes: glgB (PHAMO_230005, H8FRM5)

Pathway: glycogen biosynthesis (glycan biosynthesis) in Magnetospirillum molischianum DSM 120.
